Rubellicoccus peritrichatus CR14

Carbohydrate-active enzymes of this genome, by CAZy family (locus or protein name [GenBank protein]).
Taxonomy ID: 3080537
Lineage: cellular organisms; Bacteria; Pseudomonadati; PVC group; Verrucomicrobiota; Opitutia; Puniceicoccales; Cerasicoccaceae; Rubellicoccus
Glycoside Hydrolases (GH) in 152 proteins; GlycosylTransferases (GT) in 87 proteins; Polysaccharide Lyases (PL) in 16 proteins; Carbohydrate Esterases (CE) in 10 proteins; Auxiliary Activitys (AA) in 1 proteins; Carbohydrate-Binding Modules (CBM) in 44 proteins

GH1 (2): RZN69_15795 [WOO40084.1]; RZN69_15810 [WOO40087.1]
GH2 (12): RZN69_10835 [WOO43583.1]; RZN69_10100 [WOO43441.1]; RZN69_10995 [WOO43615.1]; RZN69_18495 [WOO40616.1]; RZN69_18560 [WOO40629.1]; RZN69_15665 [WOO40061.1]; RZN69_11845 [WOO39307.1]; RZN69_20090 [WOO40929.1]; RZN69_18490 [WOO40615.1]; RZN69_06780 [WOO42791.1]; RZN69_08745 [WOO43180.1]; RZN69_22100 [WOO41321.1]
GH4 (2): RZN69_03935 [WOO42227.1]; RZN69_03525 [WOO42145.1]
GH5 (4): RZN69_00855 [WOO41617.1]; RZN69_20665 [WOO41040.1]; RZN69_16135 [WOO40151.1]; RZN69_15185 [WOO39967.1]
GH5+CBM108 (1): RZN69_09625 [WOO43347.1]
GH10 (1): RZN69_10915 [WOO43599.1]
GH13 (6): RZN69_10950 [WOO43606.1]; RZN69_00080 [WOO41463.1]; RZN69_19265 [WOO40768.1]; RZN69_22255 [WOO41351.1]; RZN69_18285 [WOO40574.1]; RZN69_00465 [WOO41540.1]
GH16 (9): RZN69_11470 [WOO43708.1]; RZN69_11010 [WOO43618.1]; RZN69_11480 [WOO43710.1]; RZN69_10905 [WOO43597.1]; RZN69_11850 [WOO39308.1]; RZN69_01815 [WOO41808.1]; RZN69_15840 [WOO40093.1]; RZN69_06980 [WOO42831.1]; RZN69_15865 [WOO40098.1]
GH16+CBM6+CBM35+CBM35+CBM35 (1): RZN69_20580 [WOO41023.1]
GH16+CBM96 (3): RZN69_15850 [WOO40095.1]; RZN69_15855 [WOO40096.1]; RZN69_15860 [WOO40097.1]
GH20 (3): RZN69_07940 [WOO43021.1]; RZN69_00495 [WOO41546.1]; RZN69_12160 [WOO39369.1]
GH23 (1): RZN69_14165 [WOO39765.1]
GH28 (1): RZN69_18275 [WOO40572.1]
GH29 (13): RZN69_11290 [WOO43674.1]; RZN69_09905 [WOO43402.1]; RZN69_10770 [WOO43570.1]; RZN69_10555 (fragment) [WOO43528.1]; RZN69_16715 [WOO40263.1]; RZN69_21230 [WOO41151.1]; RZN69_19635 [WOO40841.1]; RZN69_20895 [WOO41085.1]; RZN69_06355 [WOO42707.1]; RZN69_19145 [WOO40744.1]; RZN69_15645 [WOO40057.1]; RZN69_14945 [WOO39921.1]; RZN69_21635 [WOO41232.1]
GH31 (2): RZN69_10820 [WOO43580.1]; RZN69_01710 [WOO41787.1]
GH31+CBM25+CBM25+CBM25+CBM25+CBM25 (1): RZN69_00085 [WOO41464.1]
GH32 (1): RZN69_00120 [WOO41471.1]
GH33 (1): RZN69_01040 [WOO41654.1]
GH36 (1): RZN69_22385 [WOO41377.1]
GH38 (4): RZN69_11020 [WOO43620.1]; RZN69_10070 [WOO43435.1]; RZN69_13070 [WOO39548.1]; RZN69_07140 [WOO42863.1]
GH39 (8): RZN69_11260 [WOO43668.1]; RZN69_19095 [WOO40734.1]; RZN69_00115 [WOO41470.1]; RZN69_02760 [WOO41994.1]; RZN69_13975 [WOO39727.1]; RZN69_16860 [WOO40292.1]; RZN69_20705 [WOO41048.1]; RZN69_20475 [WOO41002.1]
GH42 (3): RZN69_13990 [WOO39730.1]; RZN69_14090 [WOO39750.1]; RZN69_16835 [WOO40287.1]
GH43+CBM91 (1): RZN69_14225 [WOO39777.1]
GH77 (2): RZN69_13275 (MalQ) [WOO39589.1]; RZN69_12440 (MalQ) [WOO39425.1]
GH78 (5): RZN69_16865 [WOO40293.1]; RZN69_12125 [WOO39362.1]; RZN69_02725 [WOO41987.1]; RZN69_09360 [WOO43297.1]; RZN69_13930 [WOO39718.1]
GH86 (8): RZN69_11380 [WOO43690.1]; RZN69_11385 [WOO43691.1]; RZN69_11425 [WOO43699.1]; RZN69_11840 [WOO39306.1]; RZN69_19715 [WOO40857.1]; RZN69_19720 [WOO40858.1]; RZN69_19690 [WOO40852.1]; RZN69_19640 [WOO40842.1]
GH86+CBMnc+CBM6+CBM108 (1): RZN69_07710 [WOO42976.1]
GH86+GH86 (1): RZN69_05040 [WOO42446.1]
GH88 (1): RZN69_12360 [WOO39409.1]
GH89 (1): RZN69_18585 [WOO40634.1]
GH94 (2): RZN69_00110 [WOO41469.1]; RZN69_17025 [WOO40324.1]
GH95 (4): RZN69_10860 [WOO43588.1]; RZN69_18450 [WOO40607.1]; RZN69_09350 [WOO43295.1]; RZN69_13440 [WOO39622.1]
GH99 (1): RZN69_02000 [WOO41843.1]
GH105+GH154 (1): RZN69_19655 [WOO40845.1]
GH106 (1): RZN69_15845 [WOO40094.1]
GH110 (3): RZN69_11445 [WOO43703.1]; RZN69_18530 [WOO40623.1]; RZN69_15625 (fragment) [WOO40053.1]
GH115 (1): RZN69_18270 [WOO40571.1]
GH116 (1): RZN69_11505 [WOO43715.1]
GH116+CBM38 (1): RZN69_04600 [WOO42359.1]
GH117 (5): RZN69_11530 [WOO43720.1]; RZN69_11430 [WOO43700.1]; RZN69_19735 [WOO40861.1]; RZN69_14195 [WOO39771.1]; RZN69_19705 [WOO40855.1]
GH119 (1): RZN69_01370 [WOO41720.1]
GH120 (1): RZN69_05455 [WOO42528.1]
GH125 (1): RZN69_07555 [WOO42945.1]
GH139 (1): RZN69_14955 [WOO39923.1]
GH148 (1): RZN69_20590 [WOO41025.1]
GH154 (1): RZN69_21560 [WOO41217.1]
GH166 (1): RZN69_18980 [WOO40711.1]
GH171 (1): RZN69_04995 [WOO42437.1]
GH172 (5): RZN69_14250 [WOO39782.1]; RZN69_15685 [WOO40065.1]; RZN69_20080 [WOO40927.1]; RZN69_00100 [WOO41467.1]; RZN69_06610 [WOO42757.1]
GH195 (1): RZN69_13690 [WOO39670.1]
GHnc (8): RZN69_10040 [WOO43429.1]; RZN69_01340 [WOO41714.1]; RZN69_01215 [WOO41689.1]; RZN69_12130 [WOO39363.1]; RZN69_06430 [WOO42721.1]; RZN69_06455 [WOO42726.1]; RZN69_02720 [WOO41986.1]; RZN69_08760 [WOO43183.1]
GHnc+CBM9 (1): RZN69_10990 [WOO43614.1]
GHnc+GH167 (1): RZN69_18525 [WOO40622.1]
GT1 (2): RZN69_08330 [WOO43098.1]; RZN69_21930 [WOO41288.1]
GT2 (20): RZN69_06050 [WOO42647.1]; RZN69_13740 [WOO39680.1]; RZN69_20910 (fragment) [WOO41088.1]; RZN69_19490 [WOO40813.1]; RZN69_07635 [WOO42961.1]; RZN69_07595 [WOO42953.1]; RZN69_20255 [WOO40960.1]; RZN69_13760 [WOO39684.1]; RZN69_19470 [WOO40809.1]; RZN69_14005 [WOO39733.1]; RZN69_22655 [WOO41431.1]; RZN69_06230 [WOO42683.1]; RZN69_22685 [WOO41437.1]; RZN69_02575 [WOO41958.1]; RZN69_03570 [WOO42154.1]; RZN69_07485 [WOO42931.1]; RZN69_06235 (fragment) [WOO42684.1]; RZN69_14010 [WOO39734.1]; RZN69_22720 [WOO41444.1]; RZN69_02730 [WOO41988.1]
GT4 (27): RZN69_02890 [WOO43747.1]; RZN69_22700 [WOO41440.1]; RZN69_19535 [WOO40822.1]; RZN69_03565 [WOO42153.1]; RZN69_02950 [WOO42031.1]; RZN69_22650 [WOO41430.1]; RZN69_02930 [WOO42027.1]; RZN69_12610 [WOO39458.1]; RZN69_19545 [WOO40824.1]; RZN69_02880 (fragment) [WOO42018.1]; RZN69_06855 [WOO42806.1]; RZN69_07475 [WOO42929.1]; RZN69_03360 [WOO42112.1]; RZN69_05440 [WOO42525.1]; RZN69_22705 [WOO41441.1]; RZN69_19540 [WOO40823.1]; RZN69_07445 [WOO42923.1]; RZN69_22680 [WOO41436.1]; RZN69_03020 [WOO42044.1]; RZN69_22730 [WOO41446.1]; RZN69_07440 (fragment) [WOO42922.1]; RZN69_03545 [WOO42149.1]; RZN69_12620 [WOO39460.1]; RZN69_02810 [WOO42004.1]; RZN69_02820 [WOO42006.1]; RZN69_07465 [WOO42927.1]; RZN69_22695 [WOO41439.1]
GT5 (1): RZN69_12425 (GlgA) [WOO39422.1]
GT9 (1): RZN69_15160 [WOO43738.1]
GT11 (1): RZN69_07415 [WOO42917.1]
GT19 (1): RZN69_18290 (LpxB) [WOO40575.1]
GT26 (2): RZN69_13205 [WOO39575.1]; RZN69_02885 [WOO42019.1]
GT28 (2): RZN69_10680 [WOO43553.1]; RZN69_07955 [WOO43024.1]
GT30 (1): RZN69_03305 [WOO42101.1]
GT35 (1): RZN69_13800 [WOO39692.1]
GT75 (1): RZN69_07880 [WOO43009.1]
GT81 (1): RZN69_19250 [WOO40765.1]
GT119 (2): RZN69_10675 (FtsW) [WOO43552.1]; RZN69_01570 [WOO41760.1]
GTnc (20): RZN69_22635 [WOO41427.1]; RZN69_19515 [WOO40818.1]; RZN69_19475 [WOO40810.1]; RZN69_20235 [WOO40956.1]; RZN69_02815 [WOO42005.1]; RZN69_19245 [WOO40764.1]; RZN69_19465 [WOO40808.1]; RZN69_22690 [WOO41438.1]; RZN69_16035 [WOO40131.1]; RZN69_22660 [WOO41432.1]; RZN69_19435 [WOO40802.1]; RZN69_05450 [WOO42527.1]; RZN69_19495 [WOO40814.1]; RZN69_04445 [WOO42328.1]; RZN69_13735 [WOO39679.1]; RZN69_06220 [WOO42681.1]; RZN69_13755 [WOO39683.1]; RZN69_19530 [WOO40821.1]; RZN69_19260 [WOO40767.1]; RZN69_07870 [WOO43007.1]
GTnc+GT2 (2): RZN69_14540 [WOO39840.1]; RZN69_21830 [WOO41269.1]
PL6 (1): RZN69_21580 (fragment) [WOO41221.1]
PL6+CBM96 (1): RZN69_02480 [WOO41939.1]
PL8 (2): RZN69_09950 [WOO43411.1]; RZN69_22150 [WOO41331.1]
PL12 (2): RZN69_10870 [WOO43590.1]; RZN69_10775 [WOO43571.1]
PL15 (1): RZN69_21555 [WOO41216.1]
PL29 (3): RZN69_09940 [WOO43409.1]; RZN69_09930 [WOO43407.1]; RZN69_09910 [WOO43403.1]
PL33 (1): RZN69_05805 [WOO42598.1]
PL35 (1): RZN69_20640 [WOO41035.1]
PL39 (1): RZN69_15610 [WOO40050.1]
PLnc (2): RZN69_15715 [WOO40071.1]; RZN69_20610 [WOO41029.1]
CE2 (1): RZN69_20575 [WOO41022.1]
CE7 (1): RZN69_16735 [WOO40267.1]
CE9 (1): RZN69_00505 (fragment) [WOO41548.1]
CE12 (1): RZN69_09205 [WOO43266.1]
CE20 (3): RZN69_22115 [WOO41324.1]; RZN69_00175 [WOO41482.1]; RZN69_21595 [WOO41224.1]
CEnc+CBM108 (1): RZN69_11835 [WOO39305.1]
CEnc+CBM57+CBM108 (1): RZN69_12870 [WOO39509.1]
CEnc+CEnc+CBM57+CBM108 (1): RZN69_16875 [WOO40295.1]
AA10+CBM2+CBM2+CBM2+GH9+GH18+GH18 (1): RZN69_04080 (fragment) [WOO42255.1]
CBM4+GH148 (1): RZN69_00480 [WOO41543.1]
CBM6+CBM57 (1): RZN69_11190 [WOO43654.1]
CBM32 (1): RZN69_18335 [WOO40584.1]
CBM50 (3): RZN69_19555 [WOO40826.1]; RZN69_13195 [WOO39573.1]; RZN69_19025 [WOO40720.1]
CBM50+CBM50+CBM50 (1): RZN69_10670 [WOO43551.1]
CBM57+CBM108+CBM108+CBM108 (1): RZN69_17005 [WOO40320.1]
CBM66+CBM66 (1): RZN69_05460 [WOO42529.1]
CBM67+GH78 (1): RZN69_11280 [WOO43672.1]
CBM96+GH110 (1): RZN69_15615 [WOO40051.1]
CBM96+PL7 (1): RZN69_01285 [WOO41703.1]
CBM99+CBM99+CBM99+CBM96 (1): RZN69_08755 [WOO43182.1]
CBM108 (5): RZN69_13945 [WOO39721.1]; RZN69_17000 [WOO40319.1]; RZN69_19125 [WOO40740.1]; RZN69_09240 [WOO43273.1]; RZN69_09420 [WOO43309.1]
CBM108+CBM108 (1): RZN69_20675 [WOO41042.1]
CBM108+CBM108+CBM108 (1): RZN69_09245 [WOO43274.1]
CBMnc+GH13 (1): RZN69_17180 (GlgB) [WOO40354.1]